A KEGG organism pathway
Organism: Ottowia oryzae (Prokaryotes > Bacteria > Betaproteobacteria > Ottowia)
Genes are placed on KEGG's reference pathway by orthology. The organism may not use every step.

## Reactions
* Propanoyl-CoA <=> Propenoyl-CoA. Electron-transferring flavoprotein + Propanoyl-CoA <=> Reduced electron-transferring flavoprotein + Propenoyl-CoA (R04432, EC 1.3.8.1). Catalysed by butyryl-CoA dehydrogenase: C6570_04330.
* Propenoyl-CoA <=> 3-Hydroxypropionyl-CoA. 3-Hydroxypropionyl-CoA <=> Propenoyl-CoA + H2O (R03045, EC 4.2.1.17). Catalysed by enoyl-CoA hydratase: C6570_17095; 3-hydroxyacyl-CoA dehydrogenase / enoyl-CoA hydratase / 3-hydroxybutyryl-CoA epimerase: C6570_01005.
* 3-Oxopropanoate => Acetyl-CoA. 3-Oxopropanoate + CoA + NAD+ <=> Acetyl-CoA + CO2 + NADH + H+ (R00705, EC 1.2.1.18, 1.2.1.27). Catalysed by malonate-semialdehyde dehydrogenase (acetylating) / methylmalonate-semialdehyde dehydrogenase: mmsA (C6570_00560), mmsA (C6570_10000).
* 3-Oxopropanoate => Acetyl-CoA. 3-Oxopropanoate + CoA + NADP+ <=> Acetyl-CoA + CO2 + NADPH + H+ (R00706, EC 1.2.1.18). Catalysed by malonate-semialdehyde dehydrogenase (acetylating) / methylmalonate-semialdehyde dehydrogenase: mmsA.
* 3-Oxopropanoate <=> beta-Alanine. L-Alanine + 3-Oxopropanoate <=> Pyruvate + beta-Alanine (R00907, EC 2.6.1.18). Catalysed by beta-alanine--pyruvate transaminase: C6570_00570.
* beta-Alanine => Pantothenate. ATP + (R)-Pantoate + beta-Alanine <=> AMP + Diphosphate + Pantothenate (R02473, EC 6.3.2.1). Catalysed by pantoate--beta-alanine ligase: C6570_16585.
* Malonyl-CoA => Acetyl-CoA. Malonyl-CoA <=> Acetyl-CoA + CO2 (R00233, EC 4.1.1.9). Catalysed by malonyl-CoA decarboxylase: C6570_08960.
* 3-Ureidopropionate <=> beta-Alanine. 3-Ureidopropionate + H2O <=> beta-Alanine + CO2 + Ammonia (R00905, EC 3.5.1.6). Catalysed by beta-ureidopropionase / N-carbamoyl-L-amino-acid hydrolase: C6570_06245, uraD (C6570_12895).
* 3-Aminopropanal => beta-Alanine. 3-Aminopropanal + NAD+ + H2O <=> beta-Alanine + NADH + H+ (R00904, EC 1.2.1.3). Catalysed by aldehyde dehydrogenase (NAD+): C6570_08105, C6570_14440.
* 4-Aminobutyraldehyde => 4-Aminobutanoate. 4-Aminobutyraldehyde + NAD+ + H2O <=> 4-Aminobutanoate + NADH + H+ (R02549, EC 1.2.1.3). Catalysed by aldehyde dehydrogenase (NAD+): C6570_08105, C6570_14440.

## Compounds on the reference map, across all species
Acetyl-CoA; L-Aspartate; Malonyl-CoA; beta-Alanine; Propanoyl-CoA; Uracil; L-Histidine; 3-Oxopropanoate; Spermidine; 4-Aminobutanoate; Malonate; Carnosine; 5,6-Dihydrouracil; 4-Aminobutyraldehyde; Spermine; Propynoate; Pantothenate; Propenoyl-CoA; 1,3-Diaminopropane; 3-Hydroxypropanoate; N-Acetyl-beta-alanine; beta-Alanyl-N(pi)-methyl-L-histidine; beta-Alanyl-CoA; 3-Ureidopropionate; D-4'-Phosphopantothenate; Quinolinate; beta-Alanyl-L-arginine; beta-Alanyl-L-lysine; 3-Aminopropanal; 3-Hydroxypropionyl-CoA; beta-Nitropropanoate; 3-Aminopropiononitrile

Name of this pathway: beta-Alanine metabolism - Ottowia oryzae
KEGG pathway otk00410
Class: Metabolism > Metabolism of other amino acids

## Related pathways
* Fatty acid biosynthesis; Pyrimidine metabolism; Alanine, aspartate and glutamate metabolism; Arginine and proline metabolism; Cyanoamino acid metabolism; Propanoate metabolism; Pantothenate and CoA biosynthesis
